Glycogen biosynthesis in Streptococcus ferus

Class: Glycan biosynthesis. Proteins placed by automatic annotation (unreviewed entries).

Member: glucose-1-phosphate adenylyltransferase (EC 2.7.7.27). Genes: glgC_1 (NCTC12278_00646, A0A2X3W6I6)
  alpha-D-glucose 1-phosphate + ATP + H(+) = ADP-alpha-D-glucose + diphosphate [RHEA:12120]
Member: starch synthase (EC 2.4.1.21). Genes: glgA (NCTC12278_00648, A0A2X3VXS3)
  [(1->4)-alpha-D-glucosyl](n) + ADP-alpha-D-glucose = [(1->4)-alpha-D-glucosyl](n+1) + ADP + H(+) [RHEA:18189]
Other members. Genes: glgB (NCTC12278_00645, A0A2X3W807)
